Gut microbiome atlas model msp_0634: One carbon pool by folate
Organism: unclassified Flavonifractor (metagenomic species pangenome msp_0634)
16 reactions.
The model file names no subsystems; reactions are grouped by the subsystem or pathway that their identifiers have in BiGG, VMH, KEGG or MetaCyc, so a group may be only a fragment of its pathway.

reaction | equation | compartment | EC | gene rule | PMID
5,6,7,8-Tetrahydrofolate:NAD+ oxidoreductase | NADH + H+ + Dihydrofolate => NAD + Tetrahydrofolate | cytosol | 1.5.1.3 | - | -
Formate:tetrahydrofolate ligase (ADP-forming) | ATP + Formate + Tetrahydrofolate => ADP + Phosphate + 10-Formyltetrahydrofolate | cytosol | 3.5.4.9, 6.3.4.3 | - | -
5,10-Methenyltetrahydrofolate 5-hydrolase(decyclizing) | H2O + 5-10-Methenyltetrahydrofolate <=> H+ + 10-Formyltetrahydrofolate | cytosol | 3.5.4.9, 6.3.4.3 | - | -
10-Formyltetrahydrofolate:L-methionyl-tRNA N-formyltransferase | 10-Formyltetrahydrofolate + L-Methionyl-tRNA => H+ + Tetrahydrofolate + N-Formylmethionyl-tRNA | cytosol | 2.1.2.9 | - | -
dihydrofolate reductase | 2 NADP + Tetrahydrofolate => 2 NADPH + 2 H+ + Folate | cytosol | 1.5.1.3 | - | -
5,6,7,8-Tetrahydrofolate:NAD+ oxidoreductase | 2 NAD + Tetrahydrofolate <=> 2 NADH + 2 H+ + Folate | cytosol | 1.5.1.3 | - | -
5,6,7,8-Tetrahydrofolate:NADP+ oxidoreductase | NADPH + H+ + Dihydrofolate => NADP + Tetrahydrofolate | cytosol | 1.5.1.3 | - | -
5,10-methylenetetrahydrofolate:NADP+ oxidoreductase | NADP + 5-10-Methylenetetrahydrofolate <=> NADPH + 5-10-Methenyltetrahydrofolate | cytosol | 1.5.1.5 | - | -
rxn03005 | H2O + 5-10-Methenyltetrahydrofolate + GAR => 2 H+ + Tetrahydrofolate + N-Formyl-GAR | cytosol | 2.1.2.2 | - | -
5-methyltetrahydrofolate:NADP+ oxidoreductase | NADPH + H+ + 5-10-Methylenetetrahydrofolate => NADP + 5-Methyltetrahydrofolate | cytosol | 1.5.1.20, 1.7.99.5 | - | -
Dihydrofolate:NAD+ oxidoreductase | NAD + Dihydrofolate => NADH + H+ + Folate | cytosol | 1.5.1.3 | - | -
Dihydrofolate:NADP+ oxidoreductase | NADP + Dihydrofolate => NADPH + H+ + Folate | cytosol | 1.5.1.3 | - | -
5-Formyltetrahydrofolate cyclo-ligase (ADP-forming) | ATP + 5-Formyltetrahydrofolate => ADP + Phosphate + 5-10-Methenyltetrahydrofolate | cytosol | 6.3.3.2 | - | -
5-Formiminotetrahydrofolate ammonia-lyase (cyclizing) | 2 H+ + 5-Formiminotetrahydrofolate => NH3 + 5-10-Methenyltetrahydrofolate | cytosol | 4.3.1.4 | - | -
5-Formyltetrahydrofolate:L-glutamate N-formiminotransferase | L-Glutamate + 5-Formyltetrahydrofolate => H+ + Tetrahydrofolate + N-Formyl-L-glutamate | cytosol | 2.1.2.5 | - | -
5-methyltetrahydrofolate:NAD+ oxidoreductase | NADH + H+ + 5-10-Methylenetetrahydrofolate => NAD + 5-Methyltetrahydrofolate | cytosol | 1.5.1.20 | - | -